Exopolysaccharide biosynthesis - Bacillus freudenreichii
KEGG pathway bfd00543
Organism: Bacillus freudenreichii (Prokaryotes > Bacteria > Bacilli > Bacillus)
Derived from the reference map by orthology, which does not show that the pathway is active here.
Class: Metabolism > Glycan biosynthesis and metabolism

Genes
  wecA_1 (NCTC4823_03746): glycosyl transferase family 4 [K02851; EC 2.7.8.33, 2.7.8.35]
  wecA_2 (NCTC4823_03773): glycosyl transferase family 4 [K02851; EC 2.7.8.33, 2.7.8.35]
  cysE (NCTC4823_04118): serine O-acetyltransferase [K00640; EC 2.3.1.30]
